A KEGG organism pathway
Organism: Lichenicola cladoniae (Prokaryotes > Bacteria > Alphaproteobacteria > Lichenicola)
The steps and any description are KEGG's general ones. This genome's genes are matched to them by orthology.

Interactions and regulation (reference wiring, genes placed by orthology)
- Key: -> activation, -| inhibition, => induced expression, =| repressed expression, --- binding, -+- dissociation, ..> indirect effect, -/- lost interaction, ... state change.
- HN018_26845 [nalD] =| HN018_00800 [acrA] group (HN018_00800 [acrA], HN018_05090 [acrA], HN018_12285 [acrA], HN018_17240 [acrA], HN018_19005 [acrA], HN018_20340 [acrA]); HN018_00795 [acrB] group (HN018_00795 [acrB], HN018_05085 [acrB], HN018_12280 [acrB], HN018_17245 [acrB], HN018_19000 [acrB], HN018_20335 [acrB]); HN018_05095 [oprM] group (HN018_05095 [oprM], HN018_05415 [oprM], HN018_06265 [oprM], HN018_20330 [oprM])
- HN018_19895 [ampC] -| beta-Lactam antibiotics
- beta-Lactam antibiotics -| HN018_02470 [mrcA]; mrdA; HN018_14035 [ftsI]; the complex of HN018_00795 [acrB] group + HN018_00800 [acrA] group + HN018_07530 [tolC] group (HN018_07530 [tolC], HN018_11855 [tolC], HN018_05095 [oprM], HN018_05415 [oprM], HN018_06265 [oprM], HN018_20330 [oprM])
- beta-Lactam antibiotics -> HN018_21775 [ampG] (indirect effect)
- HN018_21775 [ampG] -> nagZ (indirect effect)
- bla -| beta-Lactam antibiotics

Genes
- HN018_21775: MFS transporter [K08218]
- nagZ (HN018_10160): beta-N-acetylhexosaminidase [K01207; EC 3.2.1.52]
- HN018_19895: beta-lactamase [K01467; EC 3.5.2.6]
- bla (HN018_17110): class A beta-lactamase [K17836; EC 3.5.2.6]
- bla (HN018_27090): class A beta-lactamase [K17836; EC 3.5.2.6]
- HN018_26845: TetR family transcriptional regulator [K18135]
- HN018_00800: efflux RND transporter periplasmic adaptor subunit [K03585]
- HN018_05090: efflux RND transporter periplasmic adaptor subunit [K03585]
- HN018_12285: efflux RND transporter periplasmic adaptor subunit [K03585]
- HN018_17240: efflux RND transporter periplasmic adaptor subunit [K03585]
- HN018_19005: efflux RND transporter periplasmic adaptor subunit [K03585]
- HN018_20340: efflux RND transporter periplasmic adaptor subunit [K03585]
- HN018_00795: efflux RND transporter permease subunit [K18138]
- HN018_05085: efflux RND transporter permease subunit [K18138]
- HN018_12280: MMPL family transporter [K18138]
- HN018_17245: efflux RND transporter permease subunit [K18138]
- HN018_19000: multidrug efflux RND transporter permease subunit [K18138]
- HN018_20335: efflux RND transporter permease subunit [K18138]
- HN018_05095: efflux transporter outer membrane subunit [K18139]
- HN018_05415: efflux transporter outer membrane subunit [K18139]
- HN018_06265: efflux transporter outer membrane subunit [K18139]
- HN018_20330: efflux transporter outer membrane subunit [K18139]
- HN018_07530: TolC family outer membrane protein [K12340]
- HN018_11855: TolC family outer membrane protein [K12340]
- HN018_02470: PBP1A family penicillin-binding protein [K05366; EC 2.4.99.28, 3.4.16.4]
- mrdA (HN018_17465): penicillin-binding protein 2 [K05515; EC 3.4.16.4]
- HN018_14035: penicillin-binding protein 2 [K03587; EC 3.4.16.4]

Name of this pathway: beta-Lactam resistance - Lichenicola cladoniae
KEGG pathway lck01501
Class: Human Diseases > Drug resistance: antimicrobial

The beta-lactam antibiotics are the most widely used group of antibiotics, which exert their effect by interfering with the structural crosslinking of peptidoglycans in bacterial cell walls. Over the past decades, a rapid increase in the number of beta-lactam-resistant clinical isolates is observed. Bacterial resistance to beta-lactam antibiotics can be achieved by any of the following strategies: producing inactivating enzymes called beta-lactamases, altering the beta-lactam targets of penicillin-binding proteins (PBPs), reducing transport of beta-lactams into the periplasmic space via changes in porins, and using the mechanisms for exclusion of beta-lactams by way of efflux pumps. Resistance may result from intrinsic properties of organisms, through gene mutations, and through plasmid- and transposon-specified genes.
